# Arachidonic acid metabolism - Drosophila yakuba
KEGG pathway dya00590
Organism: Drosophila yakuba (Eukaryotes > Animals > Insects > Diptera)
Derived from the reference map by orthology, which does not show that the pathway is active here.
Class: Metabolism > Lipid metabolism

[Reactions]
  Phosphatidylcholine <=> Arachidonate. Phosphatidylcholine + H2O <=> 1-Acyl-sn-glycero-3-phosphocholine + Arachidonate (R01317, EC 3.1.1.4). Catalysed by secretory phospholipase A2: Dyak_GE10464, Dyak_GE15768, Dyak_GE16841, Dyak_GE19126, Dyak_GE22866, Dyak_GE24036, Dyak_GE29205; calcium-independent phospholipase A2: Dyak_GE20294.
  Prostaglandin H2 <=> Prostaglandin E2 (R02265, EC 5.3.99.3). Catalysed by microsomal prostaglandin-E synthase 2: Dyak_GE22204; cytosolic prostaglandin-E synthase: Dyak_GE25973.
  Prostaglandin H2 <=> Prostaglandin D2 (R02266, EC 5.3.99.2). Catalysed by prostaglandin-H2 D-isomerase / glutathione transferase: Dyak_GE14214.
  Leukotriene A4 => Leukotriene B4. Leukotriene A4 + H2O <=> Leukotriene B4 (R03057, EC 3.3.2.6). Catalysed by leukotriene-A4 hydrolase: Dyak_GE12699.
  Leukotriene C4 => Leukotriene D4. Leukotriene C4 + H2O <=> Leukotriene D4 + L-Glutamate (R09875, EC 3.4.19.14). Catalysed by gamma-glutamyltranspeptidase / glutathione hydrolase / leukotriene-C4 hydrolase: Dyak_GE11521, Dyak_GE15517, Dyak_GE16728, Dyak_GE17630.
